TRNA-queuosine biosynthesis in Companilactobacillus kimchiensis

Class: tRNA modification. Proteins placed by automatic annotation (unreviewed entries).

Member: tRNA-guanosine(34) preQ1 transglycosylase (EC 2.4.2.29). Genes: tgt (IV57_GL001373, A0A0R2L813)
  7-aminomethyl-7-carbaguanine + guanosine(34) in tRNA = 7-aminomethyl-7-carbaguanosine(34) in tRNA + guanine [RHEA:24104]
Member: S-adenosylmethionine:tRNA ribosyltransferase-isomerase (EC 2.4.99.17). Genes: queA (IV57_GL001374, A0A0R2L8Z8)
  7-aminomethyl-7-carbaguanosine(34) in tRNA + S-adenosyl-L-methionine = epoxyqueuosine(34) in tRNA + adenine + L-methionine + 2 H(+) [RHEA:32155]
